A KEGG organism pathway
Organism: Mandrillus leucophaeus (drill) (Eukaryotes > Animals > Mammals > Primates) (part 2 of 2)
Projected from a reference pathway through KEGG orthologs, so not all of it need apply to this organism.

Genes:
* NDUFV2 (105542372): NADH dehydrogenase [ubiquinone] flavoprotein 2, mitochondrial isoform X1 [K03943; EC 7.1.1.2]
* NDUFV3 (105555594): NADH dehydrogenase [ubiquinone] flavoprotein 3, mitochondrial [K03944]
* NDUFA1 (105537526): NADH dehydrogenase [ubiquinone] 1 alpha subcomplex subunit 1 [K03945]
* NDUFA2 (105528352): NADH dehydrogenase [ubiquinone] 1 alpha subcomplex subunit 2 isoform X1 [K03946]
* NDUFA3 (105539213): NADH dehydrogenase [ubiquinone] 1 alpha subcomplex subunit 3 [K03947]
* 105552516: NADH dehydrogenase [ubiquinone] 1 alpha subcomplex subunit 3 [K03947]
* COXFA4L2 (105545563): NADH dehydrogenase [ubiquinone] 1 alpha subcomplex subunit 4-like 2 [K03948]
* COXFA4 (105547320): cytochrome c oxidase subunit NDUFA4 [K03948]
* 105553667: cytochrome c oxidase subunit NDUFA4 [K03948]
* 105539723: NADH dehydrogenase [ubiquinone] 1 alpha subcomplex subunit 5-like isoform X1 [K03949]
* NDUFA5 (105550883): NADH dehydrogenase [ubiquinone] 1 alpha subcomplex subunit 5 isoform X1 [K03949]
* NDUFA6 (105538803): NADH dehydrogenase [ubiquinone] 1 alpha subcomplex subunit 6 [K03950]
* NDUFA7 (105529172): NADH dehydrogenase [ubiquinone] 1 alpha subcomplex subunit 7 [K03951]
* NDUFA8 (105546320): NADH dehydrogenase [ubiquinone] 1 alpha subcomplex subunit 8 isoform X1 [K03952]
* NDUFA9 (105551123): NADH dehydrogenase [ubiquinone] 1 alpha subcomplex subunit 9, mitochondrial [K03953]
* NDUFA10 (105531588): NADH dehydrogenase [ubiquinone] 1 alpha subcomplex subunit 10, mitochondrial [K03954]
* 105531888: acyl carrier protein, mitochondrial [K03955]
* NDUFAB1 (105545140): acyl carrier protein, mitochondrial [K03955]
* NDUFA11 (105530057): NADH dehydrogenase [ubiquinone] 1 alpha subcomplex subunit 11 [K03956]
* NDUFB1 (105547955): LOW QUALITY PROTEIN: NADH dehydrogenase [ubiquinone] 1 beta subcomplex subunit 1 [K03957]
* NDUFB2 (105550513): NADH dehydrogenase [ubiquinone] 1 beta subcomplex subunit 2, mitochondrial isoform X1 [K03958]
* NDUFB3 (105535428): NADH dehydrogenase [ubiquinone] 1 beta subcomplex subunit 3 [K03959]
* NDUFB4 (105533216): NADH dehydrogenase [ubiquinone] 1 beta subcomplex subunit 4 [K03960]
* NDUFB5 (105539929): NADH dehydrogenase [ubiquinone] 1 beta subcomplex subunit 5, mitochondrial isoform X1 [K03961]
* NDUFB6 (105539631): NADH dehydrogenase [ubiquinone] 1 beta subcomplex subunit 6 isoform X1 [K03962]
* NDUFB7 (105540981): NADH dehydrogenase [ubiquinone] 1 beta subcomplex subunit 7 [K03963]
* 105533683: NADH dehydrogenase [ubiquinone] 1 beta subcomplex subunit 8, mitochondrial-like [K03964]
* NDUFB8 (105537752): NADH dehydrogenase [ubiquinone] 1 beta subcomplex subunit 8, mitochondrial isoform X1 [K03964]
* NDUFB9 (105554617): NADH dehydrogenase [ubiquinone] 1 beta subcomplex subunit 9 isoform X1 [K03965]
* NDUFB10 (105529740): NADH dehydrogenase [ubiquinone] 1 beta subcomplex subunit 10 [K03966]
* NDUFC1 (105543644): NADH dehydrogenase [ubiquinone] 1 subunit C1, mitochondrial [K03967]
* 105546505: NADH dehydrogenase [ubiquinone] 1 subunit C2 isoform X1 [K03968]
* CHRM1 (105549065): muscarinic acetylcholine receptor M1 [K04129]
* CHRM3 (105550145): muscarinic acetylcholine receptor M3 [K04131]
* CHRM5 (105546019): muscarinic acetylcholine receptor M5 [K04133]
* GPR37 (105550873): prosaposin receptor [K04243]
* PPP3CA (105529928): serine/threonine-protein phosphatase 2B catalytic subunit alpha isoform isoform X1 [K04348; EC 3.1.3.16]
* PPP3CC (105531014): serine/threonine-protein phosphatase 2B catalytic subunit gamma isoform isoform X1 [K04348; EC 3.1.3.16]
* PPP3CB (105547498): serine/threonine-protein phosphatase 2B catalytic subunit beta isoform isoform X1 [K04348; EC 3.1.3.16]
* BDNF (105528120): brain-derived neurotrophic factor isoform X1 [K04355]
* BRAF (105550515): serine/threonine-protein kinase B-raf [K04365; EC 2.7.11.1]
* RAF1 (105542175): RAF proto-oncogene serine/threonine-protein kinase isoform X1 [K04366; EC 2.7.11.1]
* MAP2K1 (105530797): dual specificity mitogen-activated protein kinase kinase 1 [K04368; EC 2.7.12.2]
* MAP2K2 (105530027): dual specificity mitogen-activated protein kinase kinase 2 [K04369; EC 2.7.12.2]
* MAPK3 (105541405): mitogen-activated protein kinase 3 isoform X1 [K04371; EC 2.7.11.24]
* MAPK1 (105544764): mitogen-activated protein kinase 1 [K04371; EC 2.7.11.24]
* ATF4 (105538852): cyclic AMP-dependent transcription factor ATF-4 isoform X1 [K04374]
* MAPT (105555143): microtubule-associated protein tau [K04380]
* 105555243: microtubule-associated protein tau [K04380]
* IL1A (105530452): interleukin-1 alpha [K04383]
* AXIN2 (105548236): axin-2 [K04385]
* FASLG (105554126): tumor necrosis factor ligand superfamily member 6 isoform X1 [K04389]
* FAS (105552455): tumor necrosis factor receptor superfamily member 6 isoform X1 [K04390]
* 105546567: ras-related protein Rac1-like [K04392]
* RAC1 (105551438): ras-related C3 botulinum toxin substrate 1 [K04392]
* CASP7 (105530140): caspase 7 [K04397; EC 3.4.22.60]
* CASP8 (105535422): caspase-8 isoform X1 [K04398; EC 3.4.22.61]
* CASP9 (105549432): caspase-9 isoform X1 [K04399; EC 3.4.22.62]
* MAP3K10 (105542645): mitogen-activated protein kinase kinase kinase 10 [K04418; EC 2.7.11.25]
* MAP3K5 (105538551): mitogen-activated protein kinase kinase kinase 5 [K04426; EC 2.7.11.25]
* MAP2K7 (105541149): dual specificity mitogen-activated protein kinase kinase 7 [K04431; EC 2.7.12.2]
* MAP2K3 (105554627): dual specificity mitogen-activated protein kinase kinase 3 isoform X1 [K04432; EC 2.7.12.2]
* MAP2K6 (105544191): dual specificity mitogen-activated protein kinase kinase 6 [K04433; EC 2.7.12.2]
* MAPK9 (105537274): mitogen-activated protein kinase 9 isoform X1 [K04440; EC 2.7.11.24]
* MAPK8 (105547365): mitogen-activated protein kinase 8 [K04440; EC 2.7.11.24]
* MAPK10 (105554734): mitogen-activated protein kinase 10 isoform X1 [K04440; EC 2.7.11.24]
* MAPK11 (105543603): mitogen-activated protein kinase 11 [K04441; EC 2.7.11.24]
* MAPK12 (105543619): mitogen-activated protein kinase 12 [K04441; EC 2.7.11.24]
* MAPK14 (105544221): mitogen-activated protein kinase 14 isoform X1 [K04441; EC 2.7.11.24]
* MAPK13 (105544400): mitogen-activated protein kinase 13 [K04441; EC 2.7.11.24]
* DDIT3 (105545576): DNA damage-inducible transcript 3 protein isoform X1 [K04452]
* PSEN1 (105541857): presenilin-1 isoform X1 [K04505; EC 3.4.23.-]
* CAMK2B (105541945): calcium/calmodulin-dependent protein kinase type II subunit beta [K04515; EC 2.7.11.17]
* CAMK2A (105543432): calcium/calmodulin-dependent protein kinase type II subunit alpha isoform X1 [K04515; EC 2.7.11.17]
* CAMK2G (105547509): calcium/calmodulin-dependent protein kinase type II subunit gamma [K04515; EC 2.7.11.17]
* CAMK2D (105551865): calcium/calmodulin-dependent protein kinase type II subunit delta [K04515; EC 2.7.11.17]
* IL1B (105530451): interleukin-1 beta isoform X1 [K04519]
* APP (105552598): amyloid beta A4 protein [K04520]
* PSEN2 (105536583): presenilin 2 [K04522; EC 3.4.23.-]
* SNCA (105548261): alpha-synuclein [K04528]
* HTT (105555310): huntingtin [K04533]
* 105532611: ubiquitin-conjugating enzyme E2 L3-like [K04552; EC 2.3.2.23]
* 105540819: ubiquitin-conjugating enzyme E2 L3-like [K04552; EC 2.3.2.23]
* UBE2L3 (105544756): LOW QUALITY PROTEIN: ubiquitin-conjugating enzyme E2 L3 [K04552; EC 2.3.2.23]
* UBE2L6 (105552872): ubiquitin/ISG15-conjugating enzyme E2 L6 isoform X1 [K04553; EC 2.3.2.23]
* UBE2J2 (105555190): ubiquitin-conjugating enzyme E2 J2 [K04554; EC 2.3.2.23]
* UBE2G2 (105555513): ubiquitin-conjugating enzyme E2 G2 isoform X1 [K04555; EC 2.3.2.23]
* PRKN (105553540): E3 ubiquitin-protein ligase parkin [K04556; EC 2.3.2.31]
* SEPTIN5 (105543863): septin 5 [K04557]
* SNCAIP (105545030): synphilin-1 [K04558]
* HIP1 (105536872): huntingtin interacting protein 1 [K04559]
* STX1A (105536856): syntaxin 1A [K04560]
* 105537633: LOW QUALITY PROTEIN: superoxide dismutase [Cu-Zn]-like [K04565; EC 1.15.1.1]
* SOD1 (105545988): superoxide dismutase [Cu-Zn] [K04565; EC 1.15.1.1]
* CCS (105544443): copper chaperone for superoxide dismutase [K04569]
* BCL2L1 (105539496): bcl-2-like protein 1 isoform X1 [K04570]
* NEFL (105531042): neurofilament light polypeptide [K04572]
* NEFM (105531041): neurofilament medium polypeptide isoform X1 [K04573]
* NEFH (105550722): neurofilament heavy polypeptide [K04574]
* ALS2 (105535413): alsin isoform X1 [K04575]
* GRM1 (105535378): metabotropic glutamate receptor 1 [K04603]
* GRM5 (105543126): metabotropic glutamate receptor 5 [K04604]
* GNAQ (105542500): guanine nucleotide-binding protein G(q) subunit alpha [K04634]
* IFT57 (105550489): intraflagellar transport protein 57 homolog isoform X1 [K04638]
* HAP1 (105553084): LOW QUALITY PROTEIN: huntingtin-associated protein 1 [K04647]
* DCTN1 (105540189): dynactin subunit 1 isoform X1 [K04648]
* BID (105542917): BH3-interacting domain death agonist isoform X1 [K04726]
* RELA (105528449): transcription factor p65 isoform X1 [K04735]
* CASP4 (105534151): caspase-4 [K04741; EC 3.4.22.-]
* CHRNA7 (105554214): nicotinic acetylcholine receptor alpha-7 [K04809]
* CACNA1B (105543338): voltage-dependent N-type calcium channel subunit alpha-1B [K04849]
* CACNA1C (105529889): voltage-dependent L-type calcium channel subunit alpha-1C isoform X1 [K04850]
* CACNA1D (105543978): voltage-dependent L-type calcium channel subunit alpha-1D isoform X1 [K04851]
* CACNA1F (105547696): voltage-dependent L-type calcium channel subunit alpha-1F [K04853]
* CACNA1S (105547155): voltage-dependent L-type calcium channel subunit alpha-1S [K04857]
* ITPR1 (105528641): inositol 1,4,5-trisphosphate receptor type 1 [K04958]
* ITPR2 (105555461): inositol 1,4,5-trisphosphate receptor type 2 [K04959]
* ITPR3 (105544182): inositol 1,4,5-trisphosphate receptor type 3 isoform X1 [K04960]
* RYR1 (105534627): ryanodine receptor 1 [K04961]
* RYR2 (105536906): LOW QUALITY PROTEIN: ryanodine receptor 2 [K04962]
* RYR3 (105546032): ryanodine receptor 3 [K04963]
* TRPC3 (105536884): transient receptor potential cation channel subfamily C member 3 [K04966]
* SLC6A3 (105528127): sodium-dependent dopamine transporter [K05036]
* TNFRSF1B (105551364): tumor necrosis factor receptor superfamily member 1B [K05141]
* GRIA1 (105540560): glutamate receptor 1 isoform X1 [K05197]
* GRIA2 (105532333): glutamate receptor 2 isoform X1 [K05198]
* GRIA3 (105554870): glutamate receptor 3 isoform X1 [K05199]
* GRIA4 (105555434): glutamate receptor 4 isoform X1 [K05200]
* GRIN1 (105543326): glutamate receptor ionotropic, NMDA 1 [K05208]
* GRIN2A (105542605): glutamate receptor ionotropic, NMDA 2A [K05209]
* GRIN2B (105549192): glutamate receptor ionotropic, NMDA 2B [K05210]
* GRIN2C (105555518): glutamate receptor ionotropic, NMDA 2C [K05211]
* GRIN2D (105539212): glutamate receptor ionotropic, NMDA 2D [K05212]
* IL6 (105534984): interleukin-6 isoform X1 [K05405]
* TBK1 (105534224): serine/threonine-protein kinase TBK1 [K05410; EC 2.7.11.10]
* CSF1 (105531934): macrophage colony-stimulating factor 1 [K05453]
* UCHL1 (105545175): ubiquitin carboxyl-terminal hydrolase isozyme L1 isoform X1 [K05611; EC 3.4.19.12]
* PRNP (105535948): major prion protein isoform X1 [K05634]
* PARK7 (105540728): protein deglycase DJ-1 isoform X1 [K05687; EC 3.5.1.124]
* PINK1 (105532247): serine/threonine-protein kinase PINK1, mitochondrial [K05688; EC 2.7.11.1]
* ATP2A3 (105539979): sarcoplasmic/endoplasmic reticulum calcium ATPase 3 [K05853; EC 7.2.2.10]
* ATP2A1 (105541379): sarcoplasmic/endoplasmic reticulum calcium ATPase 1 isoform X1 [K05853; EC 7.2.2.10]
* ATP2A2 (105552249): sarcoplasmic/endoplasmic reticulum calcium ATPase 2 isoform X1 [K05853; EC 7.2.2.10]
* PLCB2 (105546224): 1-phosphatidylinositol 4,5-bisphosphate phosphodiesterase beta-2 [K05858; EC 3.1.4.11]
* PLCB3 (105549095): 1-phosphatidylinositol 4,5-bisphosphate phosphodiesterase beta-3 isoform X1 [K05858; EC 3.1.4.11]
* PLCB1 (105552818): 1-phosphatidylinositol 4,5-bisphosphate phosphodiesterase beta-1 [K05858; EC 3.1.4.11]
* PLCB4 (105553023): 1-phosphatidylinositol 4,5-bisphosphate phosphodiesterase beta-4 [K05858; EC 3.1.4.11]
* VDAC1 (105531327): voltage-dependent anion-selective channel protein 1 isoform X1 [K05862]
* SLC25A5 (105537518): ADP/ATP translocase 2 isoform X1 [K05863]
* SLC25A31 (105538390): ADP/ATP translocase 4 [K05863]
* SLC25A4 (105553981): ADP/ATP translocase 1 [K05863]
* 105554244: ADP/ATP translocase 3-like [K05863]
* PPID (105532340): peptidyl-prolyl isomerase D [K05864; EC 5.2.1.8]
* MFN2 (105551411): mitofusin 2 [K06030; EC 3.6.5.-]
* PPP3R2 (105546762): calcineurin subunit B type 2 [K06268]
* ADRM1 (105548358): proteasomal ubiquitin receptor ADRM1 isoform X1 [K06691]
* PSMD9 (105527964): 26S proteasome non-ATPase regulatory subunit 9 isoform X1 [K06693]
* MTOR (105551388): serine/threonine-protein kinase mTOR [K07203; EC 2.7.11.1]
* TUBA4A (105528059): tubulin alpha-4A chain isoform X1 [K07374]
* 105532182: tubulin alpha-3 chain-like [K07374]
* TUBAL3 (105535730): tubulin alpha chain-like 3 [K07374]
* TUBA8 (105542914): tubulin alpha-8 chain isoform X1 [K07374]
* TUBA1C (105544900): tubulin alpha-1C chain isoform X1 [K07374]
* 105544901: tubulin alpha-1B chain isoform X1 [K07374]
* 105544902: tubulin alpha-1B chain-like isoform X1 [K07374]
* 105551099: tubulin alpha-3 chain [K07374]
* TUBB4A (105530075): tubulin beta-4A chain isoform X1 [K07375]
* 105532706: tubulin beta chain-like [K07375]
* 105532707: tubulin beta-8 chain-like [K07375]
* 105542853: tubulin beta chain-like isoform X1 [K07375]
* 105542854: tubulin beta-2A chain isoform X1 [K07375]
* 105543294: tubulin beta-4B chain isoform X1 [K07375]
* 105543301: tubulin beta-8 chain-like [K07375]
* TUBB6 (105543556): tubulin beta-6 chain isoform X1 [K07375]
* TUBB1 (105548341): tubulin beta-1 chain isoform X1 [K07375]
* TUBB (105553127): tubulin beta chain isoform X1 [K07375]
* PRPH (105544899): peripherin isoform X1 [K07607]
* KRAS (105550009): GTPase KRas [K07827]
* NRAS (105554356): GTPase NRas isoform X1 [K07828]
* RAB1A (105543537): ras-related protein Rab-1A isoform X1 [K07874]
* RAB5A (105530773): ras-related protein Rab-5A isoform X1 [K07887]
* RAB8A (105540105): ras-related protein Rab-8A isoform X1 [K07901]
* RAB39B (105533487): ras-related protein Rab-39B [K07925]
* NOX1 (105528178): NADPH oxidase 1 [K08008]
* ULK2 (105552558): serine/threonine-protein kinase ULK2 [K08269; EC 2.7.11.1]
* ATG13 (105554803): autophagy-related protein 13 isoform X1 [K08331]
* PIK3R4 (105538161): phosphoinositide 3-kinase regulatory subunit 4 [K08333; EC 2.7.11.1]
* BECN2 (105546749): beclin-2 [K08334]
* BECN1 (105552939): beclin-1 [K08334]
* HTRA2 (105540209): HtrA serine peptidase 2 [K08669; EC 3.4.21.108]
* HSD17B10 (105532263): 3-hydroxyacyl-CoA dehydrogenase type-2 isoform X1 [K08683; EC 1.1.1.35, 1.1.1.178]
* 105533249: cytochrome c-like [K08738]
* 105549520: cytochrome c-like [K08738]
* 105553485: cytochrome c [K08738]
* 105553918: cytochrome c-like [K08738]
* UBB (105535988): polyubiquitin-B isoform X1 [K08770]
* 105533890: leucine-rich repeat serine/threonine-protein kinase 2 [K08844; EC 2.7.11.1]
* ARAF (105541693): serine/threonine-protein kinase A-Raf [K08845; EC 2.7.11.1]
* ERN1 (105551753): serine/threonine-protein kinase/endoribonuclease IRE1 [K08852; EC 2.7.11.1, 3.1.26.-]
* EIF2AK3 (105553689): eukaryotic translation initiation factor 2-alpha kinase 3 [K08860; EC 2.7.11.1]
* CSNK1A1 (105543443): casein kinase I isoform alpha isoform X1 [K08957; EC 2.7.11.1]
* CSNK1A1L (105548790): casein kinase I isoform alpha-like [K08957; EC 2.7.11.1]
* 105538880: casein kinase I isoform epsilon [K08960; EC 2.7.11.1]
* XBP1 (105550732): LOW QUALITY PROTEIN: X-box-binding protein 1 [K09027]
* ATF6 (105551004): cyclic AMP-dependent transcription factor ATF-6 alpha [K09054]
* TRAP1 (105541511): TNF receptor-associated protein 1 [K09488]
* HSPA5 (105545670): 78 kDa glucose-regulated protein [K09490; EC 5.6.1.10]
* PPIF (105535696): peptidyl-prolyl cis-trans isomerase F, mitochondrial [K09565; EC 5.2.1.8]
* KIF5C (105533106): kinesin heavy chain isoform 5C [K10396; EC 5.6.1.3]
* KIF5B (105537661): kinesin-1 heavy chain [K10396; EC 5.6.1.3]
* KIF5A (105545579): kinesin heavy chain isoform 5A isoform X1 [K10396; EC 5.6.1.3]
* KLC3 (105535854): kinesin light chain 3 isoform X1 [K10407]
* KLC4 (105544322): LOW QUALITY PROTEIN: kinesin light chain 4 [K10407]
* KLC2 (105544422): kinesin light chain 2 isoform X1 [K10407]
* 105547973: kinesin light chain 1-like [K10407]
* DNAH9 (105528794): dynein heavy chain 9, axonemal [K10408]
* DNAH17 (105529656): dynein heavy chain 17, axonemal [K10408]
* DNAH11 (105535007): dynein heavy chain 11, axonemal [K10408]
* DNAH6 (105535250): dynein heavy chain 6, axonemal [K10408]
* DNAH3 (105536668): LOW QUALITY PROTEIN: dynein heavy chain 3, axonemal [K10408]
* DNAH1 (105544010): dynein heavy chain 1, axonemal [K10408]
* DNAH8 (105544405): dynein heavy chain 8, axonemal [K10408]
* DNAH10 (105545850): dynein heavy chain 10, axonemal [K10408]
* DNAH5 (105549581): LOW QUALITY PROTEIN: dynein heavy chain 5, axonemal [K10408]
* DNAH2 (105549962): dynein heavy chain 2, axonemal [K10408]
* DNAH7 (105551781): dynein heavy chain 7, axonemal isoform X1 [K10408]
* DNAH12 (105552696): dynein heavy chain 12, axonemal [K10408]
* DNAI1 (105539669): dynein intermediate chain 1, axonemal isoform X1 [K10409]
* DNALI1 (105531557): axonemal dynein light intermediate polypeptide 1 isoform X1 [K10410]
* DNAL1 (105541878): dynein light chain 1, axonemal [K10411]
* DNAL4 (105538866): dynein light chain 4, axonemal isoform X1 [K10412]
* DCTN2 (105545578): dynactin subunit 2 isoform X1 [K10424]
* DCTN3 (105539675): dynactin subunit 3 isoform X1 [K10425]
* DCTN4 (105543419): dynactin subunit 4 isoform X1 [K10426]
* DCTN5 (105545141): dynactin subunit 5 isoform X1 [K10427]
* DCTN6 (105538008): dynactin subunit 6 [K10428]
* MAP1LC3B (105533812): microtubule-associated proteins 1A/1B light chain 3B [K10435]
* MAP1LC3A (105533867): microtubule-associated proteins 1A/1B light chain 3A [K10435]
* MAP1LC3C (105546751): microtubule-associated proteins 1A/1B light chain 3C [K10435]
* UBE2G1 (105539981): ubiquitin-conjugating enzyme E2 G1 [K10575; EC 2.3.2.23]
* UBE2J1 (105542765): ubiquitin-conjugating enzyme E2 J1 [K10578; EC 2.3.2.23]
* UBA7 (105540334): ubiquitin-like modifier-activating enzyme 7 [K10698; EC 6.2.1.45]
* 105548395: vesicle-associated membrane protein-associated protein B/C-like [K10707]
* SEM1 (105535576): 26S proteasome complex subunit DSS1 isoform X1 [K10881]
* DNAI2 (105533573): dynein intermediate chain 2, axonemal [K11143]
* NDUFB11 (105541684): NADH dehydrogenase [ubiquinone] 1 beta subcomplex subunit 11, mitochondrial isoform X1 [K11351]
* NDUFA12 (105546990): NADH dehydrogenase [ubiquinone] 1 alpha subcomplex subunit 12 isoform X1 [K11352]
* NDUFA13 (105547363): LOW QUALITY PROTEIN: NADH dehydrogenase [ubiquinone] 1 alpha subcomplex subunit 13 [K11353]
* TOMM40 (105535839): mitochondrial import receptor subunit TOM40 homolog [K11518]
* TOMM40L (105536633): mitochondrial import receptor subunit TOM40B isoform X1 [K11518]
* DERL1 (105534306): derlin-1 isoform X1 [K11519]
* CDK5R1 (105548692): cyclin-dependent kinase 5 activator 1 isoform X1 [K11716]
* DLG4 (105549905): disks large homolog 4 isoform X1 [K11828]
* ATXN3 (105547958): ataxin-3 isoform X1 [K11863; EC 3.4.22.-]
* 105550026: putative ataxin-3-like protein [K11863; EC 3.4.22.-]
* 105550045: putative ataxin-3-like protein [K11863; EC 3.4.22.-]
* PTGS2 (105553184): prostaglandin G/H synthase 2 [K11987; EC 1.14.99.1]
* CHMP2B (105537161): charged multivesicular body protein 2b isoform X1 [K12192]
* TANK (105547719): TRAF family member-associated NF-kappa-B activator isoform X1 [K12650]
* FUS (105541469): RNA-binding protein FUS isoform X1 [K13098]
* NOS1 (105527995): nitric oxide synthase, brain [K13240; EC 1.14.13.39]
* NOS2 (105552048): nitric oxide synthase, inducible [K13241; EC 1.14.13.39]
* VCP (105539693): transitional endoplasmic reticulum ATPase [K13525]
* BAK1 (105544178): bcl-2 homologous antagonist/killer isoform X1 [K14021]
* SQSTM1 (105537279): sequestosome-1 [K14381]
* VDAC2 (105543895): voltage-dependent anion-selective channel protein 2 isoform X1 [K15040]
* VDAC3 (105554537): voltage-dependent anion-selective channel protein 3 isoform X1 [K15041]
* PDYN (105535351): proenkephalin-B isoform X1 [K15840]
* ACTR1B (105531701): beta-centractin [K16575]
* ACTR1A (105537788): alpha-centractin isoform X1 [K16575]
* ACTR10 (105546419): actin-related protein 10 [K16576]
* RB1CC1 (105549822): RB1-inducible coiled-coil protein 1 [K17589]
* ZFYVE1 (105541859): zinc finger FYVE domain-containing protein 1 [K17603]
* ATG14 (105553640): beclin 1-associated autophagy-related key regulator [K17889]
* ATG2B (105547898): autophagy-related protein 2 homolog B [K17906]
* ATG2A (105549118): autophagy-related protein 2 homolog A [K17906]
* WIPI1 (105533512): WD repeat domain phosphoinositide-interacting protein 1 isoform X1 [K17908]
* WIPI2 (105551090): WD repeat domain phosphoinositide-interacting protein 2 isoform X1 [K17908]
* AMBRA1 (105554801): activating molecule in BECN1-regulated autophagy protein 1 [K17985]
* SPG11 (105548181): spatacsin [K19026]
* PRKCB (105545146): protein kinase C beta type [K19662; EC 2.7.11.13]
* PRKCG (105539692): protein kinase C gamma type [K19663; EC 2.7.11.13]
* AGER (105531507): advanced glycosylation end product-specific receptor isoform X1 [K19722]
* ATG101 (105555380): autophagy-related protein 101 [K19730]
* OPTN (105530551): optineurin [K19946]
* SIGMAR1 (105539676): sigma non-opioid intracellular receptor 1 [K20719]
* MCU (105547485): calcium uniporter protein, mitochondrial [K20858]
* NRBF2 (105527848): nuclear receptor-binding factor 2 isoform X1 [K21246]
* MFN1 (105539925): mitofusin 1 [K21356; EC 3.6.5.-]
* ULK1 (105541289): serine/threonine-protein kinase ULK1 [K21357; EC 2.7.11.1]
* CYBB (105536139): cytochrome b-245 heavy chain [K21421; EC 1.-.-.-]
* NOX4 (105543155): NADPH oxidase 4 [K21423; EC 1.6.3.-]
* FIG4 (105536565): polyphosphoinositide phosphatase [K22913; EC 3.1.3.-]
* TARDBP (105551393): TAR DNA-binding protein 43 [K23600]
* C9orf72 (105549732): protein C9orf72 homolog [K23609]
* WDR41 (105551118): WD repeat-containing protein 41 isoform X1 [K23610]
* SMCR8 (105536018): smith-Magenis syndrome chromosomal region candidate gene 8 protein [K23611]
* ATXN1 (105530414): ataxin-1 [K23616]
* ATXN1L (105537198): ataxin-1 [K23616]
* ATXN2L (105541385): ataxin-2-like protein [K23625]
* ATXN2 (105552267): ataxin-2 [K23625]
* SPTBN2 (105544448): spectrin beta chain, non-erythrocytic 2 [K23932]

Name of this pathway: Pathways of neurodegeneration - multiple diseases - Mandrillus leucophaeus (drill)
KEGG pathway mleu05022
